Glyoxylate and dicarboxylate metabolism - Mycobacterium shottsii
KEGG pathway msho00630
Organism: Mycobacterium shottsii (Prokaryotes > Bacteria > Actinomycetota > Mycobacterium)
Derived from the reference map by orthology, which does not show that the pathway is active here.
Class: Metabolism > Carbohydrate metabolism

Glyoxylate cycle (module M00012, complete in this genome)
1) Acetyl-CoA + Oxaloacetate <=> Citrate. Citrate + CoA <=> Acetyl-CoA + H2O + Oxaloacetate (R00351, EC 2.3.3.1, 2.3.3.5). Catalysed by citrate synthase: gltA2 (MSHO_56940), citA (MSHO_56970), MSHO_58940.
2) Citrate <=> cis-Aconitate. Citrate <=> cis-Aconitate + H2O (R01325, EC 4.2.1.3). Catalysed by aconitate hydratase: acn (MSHO_35260).
3) cis-Aconitate <=> Isocitrate. Isocitrate <=> cis-Aconitate + H2O (R01900, EC 4.2.1.3). Catalysed by aconitate hydratase: acn.
4) Isocitrate => Glyoxylate. Isocitrate <=> Succinate + Glyoxylate (R00479, EC 4.1.3.1). Catalysed by isocitrate/methylisocitrate lyase: aceA_1 (MSHO_25370), aceA_2 (MSHO_42290).
5) Acetyl-CoA + Glyoxylate <=> (S)-Malate. (S)-Malate + CoA <=> Acetyl-CoA + H2O + Glyoxylate (R00472, EC 2.3.3.9). Catalysed by malate synthase: glcB (MSHO_40510).
6) (S)-Malate <=> Oxaloacetate. (S)-Malate + NAD+ <=> Oxaloacetate + NADH + H+ (R00342, EC 1.1.1.37). Catalysed by malate dehydrogenase: mdh (MSHO_15840).

Propanoyl-CoA metabolism, propanoyl-CoA => succinyl-CoA (module M00741, complete in this genome)
1) Propanoyl-CoA => (S)-Methylmalonyl-CoA. ATP + Propanoyl-CoA + HCO3- <=> ADP + Orthophosphate + (S)-Methylmalonyl-CoA (R01859, EC 6.4.1.3). Catalysed by acetyl-CoA/propionyl-CoA/long-chain acyl-CoA carboxylase, biotin carboxylase, biotin carboxyl carrier protein: accA3 (MSHO_60610); acetyl-CoA/propionyl-CoA carboxylase carboxyl transferase subunit: accD6 (MSHO_47520); propionyl-CoA/long-chain acyl-CoA carboxylase carboxyl transferase subunit: accD5 (MSHO_60560); acyl-CoA carboxylase epsilon subunit: MSHO_60570.
2) (S)-Methylmalonyl-CoA => (R)-Methylmalonyl-CoA. (R)-Methylmalonyl-CoA <=> (S)-Methylmalonyl-CoA (R02765, EC 5.1.99.1). Catalysed by methylmalonyl-CoA/ethylmalonyl-CoA epimerase: MSHO_00640.
3) (R)-Methylmalonyl-CoA <=> Succinyl-CoA (R00833, EC 5.4.99.2). Catalysed by methylmalonyl-CoA mutase: mutA (MSHO_35460), MSHO_35470; methylmalonyl-CoA mutase, N-terminal domain: MSHO_58150; methylmalonyl-CoA mutase, C-terminal domain: MSHO_58140.

Further reactions
* Acetyl-CoA => Acetoacetyl-CoA. 2 Acetyl-CoA <=> CoA + Acetoacetyl-CoA (R00238, EC 2.3.1.16, 2.3.1.9). Catalysed by acetyl-CoA C-acetyltransferase: MSHO_00130, fadA4 (MSHO_00630), fadA3 (MSHO_01680), MSHO_03520, fadA2 (MSHO_18830), MSHO_22700, MSHO_40970, fadA (MSHO_57330), atoB (MSHO_58010), MSHO_61640.
* (2S)-Ethylmalonyl-CoA <=> (2R)-Ethylmalonyl-CoA (R09979, EC 5.1.99.1). Catalysed by methylmalonyl-CoA/ethylmalonyl-CoA epimerase: MSHO_00640.
* 2-Phosphoglycolate => Glycolate. 2-Phosphoglycolate + H2O <=> Glycolate + Orthophosphate (R01334, EC 3.1.3.18). Catalysed by phosphoglycolate phosphatase: MSHO_47160.
* Glycolate + Oxygen <=> Glyoxylate + Hydrogen peroxide (R00475, EC 1.1.3.15). Catalysed by glycolate dehydrogenase FAD-linked subunit: MSHO_16060, MSHO_48230.
* Hydrogen peroxide => Oxygen. 2 Hydrogen peroxide <=> Oxygen + 2 H2O (R00009, EC 1.11.1.6). Catalysed by catalase: katA (MSHO_10400), srpA (MSHO_51080).
* Glycine => L-Serine. 5,10-Methylenetetrahydrofolate + Glycine + H2O <=> Tetrahydrofolate + L-Serine (R00945, EC 2.1.2.1). Catalysed by glycine hydroxymethyltransferase: glyA1 (MSHO_01480), glyA2 (MSHO_12440).
* Glycine => Ammonia. Glycine + Tetrahydrofolate + NAD+ <=> 5,10-Methylenetetrahydrofolate + Ammonia + CO2 + NADH + H+ (R01221, EC 1.4.1.27). Catalysed by glycine cleavage system P protein (glycine dehydrogenase): gcvP_1 (MSHO_12470), gcvP_2 (MSHO_40400); dihydrolipoyl dehydrogenase: lpd (MSHO_25300); glycine cleavage system T protein (aminomethyltransferase): gcvT_1 (MSHO_12460), gcvT_2 (MSHO_46700); glycine cleavage system H protein: gcvH_1 (MSHO_12450), gcvH_2 (MSHO_40350).
* Oxalate => Formate. Oxalate <=> Formate + CO2 (R00522, EC 4.1.1.2). Catalysed by oxalate decarboxylase: MSHO_44800.
* Formate <=> CO2. Formate + NAD+ <=> H+ + CO2 + NADH (R00519, EC 1.17.1.9). Catalysed by formate dehydrogenase major subunit: MSHO_10620; formate dehydrogenase iron-sulfur subunit: MSHO_10610.
* Oxalyl-CoA => Formyl-CoA. Oxalyl-CoA <=> Formyl-CoA + CO2 (R01908, EC 4.1.1.8). Catalysed by oxalyl-CoA decarboxylase: oxcA (MSHO_13680).
* 2-Oxoglutarate + Glyoxylate => 2-Hydroxy-3-oxoadipate. 2-Hydroxy-3-oxoadipate + CO2 <=> 2-Oxoglutarate + Glyoxylate (R00474, EC 2.2.1.5). Catalysed by multifunctional 2-oxoglutarate metabolism enzyme: kgd (MSHO_15880).
* Glycolate => Glyoxylate. Glycolate + Acceptor <=> Glyoxylate + Reduced acceptor (R00476, EC 1.1.99.14). Catalysed by glycolate dehydrogenase FAD-linked subunit: MSHO_16060, MSHO_48230.
* L-Glutamate => L-Glutamine. ATP + L-Glutamate + Ammonia <=> ADP + Orthophosphate + L-Glutamine (R00253, EC 6.3.1.2). Catalysed by glutamine synthetase: glnA3 (MSHO_41360), glnA1 (MSHO_46930), glnA2 (MSHO_47000).
* D-Glycerate => 2-Phospho-D-glycerate. D-Glycerate + ATP <=> 2-Phospho-D-glycerate + ADP (R08572, EC 2.7.1.165). Catalysed by glycerate 2-kinase: MSHO_46620.
* Acetate => Acetyl-CoA. ATP + Acetate + CoA <=> AMP + Diphosphate + Acetyl-CoA (R00235, EC 6.2.1.1). Catalysed by acetyl-CoA synthetase: acsA (MSHO_11030).
* N-Formylderivatives => Formate. 10-Formyltetrahydrofolate + H2O <=> Formate + Tetrahydrofolate (R00944, EC 3.5.1.10). Catalysed by formyltetrahydrofolate deformylase: purU (MSHO_54920).

Compounds on the reference map, across all species
Oxygen; CO2; Ammonia; Pyruvate; Acetyl-CoA; L-Glutamate; 2-Oxoglutarate; Hydrogen peroxide; Acetate; Oxaloacetate; Glycine; Succinate; Glyoxylate; Formate; L-Glutamine; L-Serine; Succinyl-CoA; Propanoyl-CoA; Glycerone phosphate; Butanoyl-CoA; (S)-Malate; Citrate; Glycolate; Hydroxypyruvate; 3-Phospho-D-glycerate; Oxalate; D-Glycerate; Glycolaldehyde; Isocitrate; Oxalyl-CoA; Acetoacetyl-CoA; cis-Aconitate; meso-Tartaric acid; 2-Phospho-D-glycerate; (S)-Methylmalonyl-CoA; Formyl-CoA; Crotonoyl-CoA; Pentanoyl-CoA; (R,R)-Tartaric acid; Dihydroxyfumarate; 2-Phosphoglycolate; 4-Hydroxy-2-oxoglutarate; 2-Hydroxy-3-oxopropanoate; D-Ribulose 1,5-bisphosphate; (R)-Methylmalonyl-CoA; Ethylene glycol; Mesaconate; 3-Ethylmalate; 3-Oxalomalate; 3-Propylmalate; Formyl phosphate; 2-Hydroxy-3-oxoadipate; 2-Hydroxy-3-oxosuccinate; trans-2,3-Epoxysuccinate; (R)-3-Hydroxybutanoyl-CoA; L-threo-3-Methylaspartate; L-Malyl-CoA; L-erythro-3-Methylmalyl-CoA; 2-Methylfumaryl-CoA; N-Formylderivatives; (2S)-Ethylmalonyl-CoA; (2S)-Methylsuccinyl-CoA; (2R)-Ethylmalonyl-CoA; D-Ribulose 1-phosphate

Modules complete in this genome
* Glyoxylate cycle (M00012)
* Propanoyl-CoA metabolism, propanoyl-CoA => succinyl-CoA (M00741)
* Glycine cleavage system (M00621)

Related pathways
* Glycolysis / Gluconeogenesis; Citrate cycle (TCA cycle); Pentose phosphate pathway; Ascorbate and aldarate metabolism; Fatty acid degradation; Purine metabolism; Alanine, aspartate and glutamate metabolism; Glycine, serine and threonine metabolism; Pyruvate metabolism; Carbon fixation by Calvin cycle; Vitamin B6 metabolism; Nitrogen metabolism
